Glycerophospholipid metabolism in Allocoleopsis franciscana PCC 7113

Class: Membrane lipid metabolism. Proteins placed by automatic annotation (unreviewed entries).

Member: glycerol-3-phosphate dehydrogenase [NAD(P)(+)] (EC 1.1.1.94); glycerol-3-phosphate dehydrogenase (NAD(+)) (EC 1.1.1.8). Genes: gpsA (Mic7113_3492, K9WG98)
  sn-glycerol 3-phosphate + NAD(+) = dihydroxyacetone phosphate + NADH + H(+) [RHEA:11092]
  sn-glycerol 3-phosphate + NADP(+) = dihydroxyacetone phosphate + NADPH + H(+) [RHEA:11096]
